Malonyl-CoA biosynthesis in Acetobacter persici

Class: Lipid metabolism. Proteins placed by automatic annotation (unreviewed entries).

Sub-pathway: malonyl-CoA from acetyl-CoA
Step 1 of 1: biotin carboxylase (EC 6.3.4.14). Genes: accB_1 (DmAi_17570, A0A6V8I7U5), accC (DmAi_26320, A0A6V8IAF6)
  N(6)-biotinyl-L-lysyl-[protein] + hydrogencarbonate + ATP = N(6)-carboxybiotinyl-L-lysyl-[protein] + ADP + phosphate + H(+) [RHEA:13501]
Step 1 of 1: acetyl-CoA carboxytransferase (EC 2.1.3.15). Genes: accD (DmAi_22600, A0A6V8I9H0), accA (DmAi_01940, A0A6V8I9U8)
  N(6)-carboxybiotinyl-L-lysyl-[protein] + acetyl-CoA = N(6)-biotinyl-L-lysyl-[protein] + malonyl-CoA [RHEA:54728]
